Reactions with no subsystem in Acinetobacter sp WC 141
Subsystem of AGORA2 Acinetobacter sp WC 141, a genome-scale metabolic model of Acinetobacter sp WC 141, version 2.01. It holds 19 reactions and 7 genes.

reaction | equation | compartment | EC | gene rule | PMID
ATP synthase (four protons for one ATP), periplasmatic | ADP [cytosol] + 4 H+ [periplasm] + phosphate [cytosol] → ATP [cytosol] + H2O [cytosol] + 3 H+ [cytosol] | several | - | - | -
cytochrome oxidase bd (ubiquinol-8: 2 protons), periplasmatic | 2 H+ [cytosol] + 0.5 O2 [cytosol] + Ubiquinol-8 [cytosol] → H2O [cytosol] + 2 H+ [periplasm] + Ubiquinone-8 [cytosol] | several | - | - | -
FMNH2-dependent monooxygenase | Reduced FMN + Isethionic acid + O2 → FMN + glycolaldehyde + H2O + H+ + Sulfite | cytosol | 1.14.14.5 | ACINWC141_RS01895 | -
FMNH2-dependent monooxygenase (methanesulfonate) | Reduced FMN + methanesulfonate + O2 → formaldehyde + FMN + H2O + H+ + Sulfite | cytosol | 1.14.14.34, 1.14.14.5, 1.14.14. | ACINWC141_RS01895 | -
FMNH2-dependent monooxygenase (ethanesulfonate) | ethanesulfonate + Reduced FMN + O2 → Acetaldehyde + FMN + H2O + H+ + Sulfite | cytosol | - | ACINWC141_RS01895 | -
FMNH2-dependent monooxygenase (butanesulfonate) | butanesulfonate + Reduced FMN + O2 → Butanal + FMN + H2O + H+ + Sulfite | cytosol | 1.14.14.5 | ACINWC141_RS01895 | -
FMN-dependent monooxygenase (hexanesulfonate) | Reduced FMN + hexanesulfonate + O2 → FMN + H2O + H+ + hexanal + Sulfite | cytosol | - | ACINWC141_RS01895 | -
FMNH2-dependent monooxygenase (sulfoacetate) | Reduced FMN + O2 + sulfoacetate → FMN + glyoxylate + H2O + H+ + Sulfite | cytosol | - | ACINWC141_RS01895 | -
ferredoxin oxidoreductase | Reduced ferredoxin + NADP+ ⇌ Oxidized ferredoxin + H+ + NADPH | cytosol | 1.18.1.2 | ACINWC141_RS07700 or ACINWC141_RS18855 | -
hydrogenase (ubiquinone-8: 2 protons), periplasmatic | Hydrogen [cytosol] + 2 H+ [cytosol] + Ubiquinone-8 [cytosol] → 2 H+ [periplasm] + Ubiquinol-8 [cytosol] | several | - | - | -
NADH dehydrogenase (ubiquinone-8 ) | H+ + NADH + Ubiquinone-8 → NAD+ + Ubiquinol-8 | cytosol | 1.6.5.3 | ACINWC141_RS04575 or ACINWC141_RS17585 | -
NADH dehydrogenase (ubiquinone-8 & 3.5 protons), periplasmatic | 4.5 H+ [cytosol] + NADH [cytosol] + Ubiquinone-8 [cytosol] → 3.5 H+ [periplasm] + NAD+ [cytosol] + Ubiquinol-8 [cytosol] | several | - | - | -
NADH dehydrogenase (demethylmenaquinone-8 & 0 protons) | 2-Demethylmenaquinone 8 + H+ + NADH → 2-Demethylmenaquinol 8 + NAD+ | cytosol | 1.6.5.3 | ACINWC141_RS04575 or ACINWC141_RS17585 | -
nitrite Reductase (NADH) | 5 H+ + 3 NADH + Nitrite → 2 H2O + 3 NAD+ + Ammonium | cytosol | 1.7.1.15 | 903915.3.1673_49.peg or 903915.3.1674_52.peg | -
Nitrite reductase (NADP) | 5 H+ + 3 NADPH + Nitrite → 2 H2O + 3 NADP+ + Ammonium | cytosol | 1.7.1.4 | 903915.3.1673_49.peg or 903915.3.1674_52.peg | -
Cytochrome oxidase, proton pump (Menaquinol), periplasmatic | 4 H+ [cytosol] + Menaquinol 8 [cytosol] + 0.5 O2 [cytosol] → H2O [cytosol] + 4 H+ [periplasm] + Menaquinone 8 [cytosol] | several | - | - | -
NADH dehydrogenase (menaquinone-8 & 0 protons) | H+ + Menaquinone 8 + NADH → Menaquinol 8 + NAD+ | cytosol | 1.6.5.3 | ACINWC141_RS17585 or ACINWC141_RS04575 | -
cytochrome oxidase bd (menaquinol-8: 2 protons), periplasmatic | 2 H+ [cytosol] + Menaquinol 8 [cytosol] + 0.5 O2 [cytosol] → H2O [cytosol] + 2 H+ [periplasm] + Menaquinone 8 [cytosol] | several | - | - | -
bio1 | 0.0030965 10-Formyltetrahydrofolate + 0.0030965 2-Demethylmenaquinone 8 + 0.0030965 5-Methyltetrahydrofolate + 0.0030965 acyl carrier protein + 0.025011 Peptidoglycan polymer (n subunits) + 0.0030965 Adenosylcobalamin + 0.42793 L-alanine + 0.0030965 S-Adenosyl-L-methionine + 0.2467 L-arginine + 0.20083 L-asparagine + 0.20083 L-aspartate + 40.1102 ATP + 0.0030965 calcium(2+) + 0.0030965 Chloride + 0.010648 cardiolipin (tetraoctadecanoyl, n-C18:0) + 0.010648 cardiolipin (14-methyl-hexadecanoyl, anteiso-C17) + 0.010648 cardiolipin (15-methyl-hexadecanoyl, iso-C17) + 0.0030965 CoA + 0.0030965 Co2+ + 0.025011 core oligosaccharide lipid A + 0.084104 CTP + 0.0030965 Cu2+ + 0.076147 L-cysteine + 0.019579 dATP + 0.012465 dCTP + 0.012465 dGTP + DNA replication + 0.02504 dTDP-L-rhamnose + 0.019579 dTTP + 0.0030965 FAD + 0.0030965 Fe2+ + 0.0030965 Fe3+ + 0.21909 L-glutamine + 0.21909 L-glutamate + 0.50987 Glycine + 0.0030965 Reduced glutathione + 0.13541 GTP + 35.5403 H2O + 0.079264 L-histidine + 0.2418 L-isoleucine + 0.0030965 potassium + 0.02504 KDO(2)-lipid IV(A) with laurate + 0.37539 L-leucine + 0.28544 L-lysine + 0.1278 L-methionine + 0.0030965 magnesium + 0.0030965 Mn2+ + 0.0030965 Menaquinone 8 + 0.0030965 NAD+ + 0.0030965 NADP+ + 0.010648 phosphatidylethanolamine (dioctadecanoyl, n-C18:0) + 0.010648 Phosphatidylethanolamine (14-methyl-hexadecanoyl, anteiso-C17) + 0.010648 Phosphatidylethanolamine (15-methyl-hexadecanoyl, iso-C17) + 0.010648 Phosphatidylglycerol (dioctadecanoyl, n-C18:0) + 0.010648 Phosphatidylglycerol (14-methyl-hexadecanoyl, anteiso-C17) + 0.010648 Phosphatidylglycerol (15-methyl-hexadecanoyl, iso-C17) + 0.15452 L-phenylalanine + 0.0030965 Protoheme + 0.18435 L-proline + Protein biosynthesis + 0.0030965 Putrescine + 0.0030965 Pyridoxal 5-phosphate + 0.0030965 Ubiquinone-8 + 0.0030965 Riboflavin + RNA transcription + 0.17946 L-serine + 0.0030965 Siroheme + 0.0030965 sulfate + 0.0030965 Spermidine + 0.0030965 5,6,7,8-Tetrahydrofolate + 0.0030965 Thiamine diphosphate + 0.21107 L-threonine + 0.047202 L-tryptophan + 0.12068 L-tyrosine + 0.025011 Undecaprenyl diphosphate + 0.090832 UTP + 0.35223 L-valine + 0.0030965 Zinc → 0.025011 Peptidoglycan polymer (n-1 subunits) + 40 ADP + 0.0030965 apoprotein + Produced biomass + 0.0030965 Cobinamide + 0.0030965 5,6-Dimethylbenzimidazole + 40 H+ + 39.9969 phosphate + 0.48461 Diphosphate | cytosol | - | - | -

Genes: ACINWC141_RS01895, ACINWC141_RS07700, ACINWC141_RS18855, ACINWC141_RS17585, ACINWC141_RS04575, 903915.3.1673_49.peg, 903915.3.1674_52.peg